Benzoate degradation in Methanosaeta thermophila (strain DSM 6194 / PT)
Subsystem of Path2Models BMID000000140760, a genome-scale metabolic model of Methanosaeta thermophila (strain DSM 6194 / PT). It holds 2 reactions and 2 genes.
The model assigns no subsystems; reactions are grouped by the KEGG pathway of their KEGG reaction, so a group may be only a fragment of its pathway. Arrows are two-way because the pipeline did not curate directions.

1. Acetyl-CoA:acetyl-CoA C-acetyltransferase, EC 2.3.1.16, 2.3.1.9
   CoA + acetoacetyl-CoA(4-) <=> 2 acetyl-CoA(4-)  (intracellular)
   Genes: MTHE_RS07260
   KEGG R00238

2. 4-Carboxymuconolactone carboxy-lyase, EC 4.1.1.44
   H(+) + 2-(carboxylatomethyl)-5-oxo-2,5-dihydro-2-furoate(2-) <=> CO(2) + 5-oxo-4,5-dihydro-2-furylacetate  (intracellular)
   Genes: MetaCyc_GHKI_99_MONOMER
   KEGG R03470

Genes: MTHE_RS07260, MetaCyc_GHKI_99_MONOMER